A KEGG organism pathway
Organism: Janthinobacterium aestuarii (Prokaryotes > Bacteria > Betaproteobacteria > Janthinobacterium)
Derived from the reference map by orthology, which does not show that the pathway is active here.
Only part of this genome's gene assignments is listed here.

Reaction sequence 1 (genes listed for only part of it):
(1) D-Fructose 6-phosphate <=> D-Mannose 6-phosphate. D-Mannose 6-phosphate <=> D-Fructose 6-phosphate (R00772, EC 5.3.1.8). Catalysed by mannose-1-phosphate guanylyltransferase / mannose-6-phosphate isomerase: OPV09_27430.
(2) D-Mannose 6-phosphate <=> D-Mannose 1-phosphate. Reaction R01818.
(3) D-Mannose 1-phosphate => GDP-mannose. GTP + D-Mannose 1-phosphate <=> Diphosphate + GDP-mannose (R00885, EC 2.7.7.13). Catalysed by mannose-1-phosphate guanylyltransferase / mannose-6-phosphate isomerase: OPV09_27430.

Further reactions:
  D-Fructose => D-Fructose 6-phosphate. ATP + D-Fructose <=> ADP + D-Fructose 6-phosphate (R00760, EC 2.7.1.4). Catalysed by fructokinase: OPV09_12460.
  D-Fructose 1,6-bisphosphate <=> D-Glyceraldehyde 3-phosphate. D-Fructose 1,6-bisphosphate <=> Glycerone phosphate + D-Glyceraldehyde 3-phosphate (R01068, EC 4.1.2.13). Catalysed by fructose-bisphosphate aldolase, class II: fba (OPV09_26835).
  D-Glyceraldehyde 3-phosphate <=> Glycerone phosphate (R01015, EC 5.3.1.1). Catalysed by triosephosphate isomerase (TIM): tpiA (OPV09_21120).
  D-Fructose 1-phosphate <=> Glycerone phosphate + D-Glyceraldehyde (R02568, EC 4.1.2.13). Catalysed by fructose-bisphosphate aldolase, class II: fba.
  L-Rhamnose <=> L-Rhamnulose (R02437, EC 5.3.1.14). Catalysed by L-rhamnose isomerase / sugar isomerase: rhaI (OPV09_01220).
  L-Fucono-1,5-lactone => L-Fuconate. L-Fucono-1,5-lactone + H2O <=> L-Fuconate (R10689, EC 3.1.1.120). Catalysed by L-fucono-1,5-lactonase: OPV09_07865.

The pathway described above: Fructose and mannose metabolism - Janthinobacterium aestuarii
KEGG pathway jae00051
Class: Metabolism > Carbohydrate metabolism

Modules complete in this genome:
  GDP-Man biosynthesis, Fru-6P => GDP-Man (M01000)
